Organism: Microvirgula aerodenitrificans BE2.4, genome GCF_003051865.1 (Betaproteobacteria); 10 of 12 orthologous groups of one pathway present.

- CpaA, Flp/Tad pilus assembly peptidase CpaA/TadV (COG4960): DAI18_RS01450 (WP_107888587.1, 167 aa)
- CpaB, Flp/Tad pilus assembly protein CpaB/RcpC (COG3745): DAI18_RS01455 (WP_107888588.1, 315 aa)
- CpaC, Flp/Tad pilus assembly secretin CpaC/RcpA (COG4964): DAI18_RS01460 (WP_199489764.1, 459 aa)
- CpaE, Flp/Tad pilus assembly ATPase CpaE/TadZ, contains N-terminal REC/TadZ_N domain (COG4963): DAI18_RS01470 (WP_107888589.1, 404 aa)
- CpaF, Flp/Tad pilus assembly ATPase CpaF/TadA (COG4962): DAI18_RS01475 (WP_107888590.1, 460 aa)
- Flp, Flp/Tad pilus pilin protein Flp (COG3847): DAI18_RS01445 (WP_199489763.1, 61 aa)
- TadB, Flp/Tad pilus assembly platform protein TadB (COG4965): DAI18_RS01480 (WP_107888591.1, 325 aa)
- TadC, Flp/Tad pilus assembly platform protein TadC (COG2064): DAI18_RS01485 (WP_107888592.1, 314 aa)
- TadD, Flp/Tad pilus assembly pilotin TadD, contains TPR repeats (COG5010): DAI18_RS01490 (WP_107888593.1, 259 aa), DAI18_RS03265 (WP_107888728.1, 686 aa), DAI18_RS09080 (WP_028499586.1, 583 aa)
- TadE, Flp/Tad pilus assembly protein TadE/TadG (TadG includes C-terminal von Willebrand factor A (vWFA) domain) (COG4961): DAI18_RS01495 (WP_107888594.1, 181 aa), DAI18_RS01500 (WP_158537414.1, 197 aa)
Not found in this genome: RcpB (COG6008), TadF (COG6007)

Pathway or system: Flp/Tad pili.
